A KEGG organism pathway
Organism: Castellaniella sp. MT123 (Prokaryotes > Bacteria > Betaproteobacteria > Castellaniella)
Genes are placed on KEGG's reference pathway by orthology. The organism may not use every step.
Only part of this genome's gene assignments is listed here.

Reactions
* L-Methionine => S-Adenosyl-L-methionine. Orthophosphate + Diphosphate + S-Adenosyl-L-methionine <=> ATP + L-Methionine + H2O (R00177, EC 2.5.1.6). Catalysed by S-adenosylmethionine synthetase: metK (ABCV34_13480).

The pathway described above: Biosynthesis of various plant secondary metabolites - Castellaniella sp. MT123
KEGG pathway cast00999
Class: Metabolism > Biosynthesis of other secondary metabolites
